One subsystem of AGORA2 Klebsiella pneumoniae ERR2221368, a genome-scale metabolic model of Klebsiella pneumoniae ERR2221368, version 2.01: 16 reactions and 17 genes.
Reactions are grouped by the subsystem they have in other AGORA2 strains.

- ATP + 5-Phospho-alpha-D-ribose 1-diphosphate -> Diphosphate + 1-(5-Phosphoribosyl)-ATP in the cytoplasm. ATP phosphoribosyltransferase (EC 2.4.2.17), encoded by ERR2221368.contigs.RAST.CDS.4128. MetaNetX MNXR68424.
- Water + 1-(5-Phosphoribosyl)-ATP -> proton + Diphosphate + 1-(5-Phosphoribosyl)-AMP in the cytoplasm. phosphoribosyl-ATP pyrophosphatase (EC 3.6.1.31), encoded by ERR2221368.contigs.RAST.CDS.4121 and ERR2221368.contigs.RAST.CDS.4121. MetaNetX MNXR4426.
- Water + 1-(5-Phosphoribosyl)-AMP -> 1-(5-Phosphoribosyl)-5-[(5-phosphoribosylamino)methylideneamino]imidazole-4-carboxamide in the cytoplasm. phosphoribosyl-AMP cyclohydrolase (EC 3.5.4.19), encoded by ERR2221368.contigs.RAST.CDS.4121 and ERR2221368.contigs.RAST.CDS.4121. MetaNetX MNXR4424.
- 1-(5-Phosphoribosyl)-5-[(5-phosphoribosylamino)methylideneamino]imidazole-4-carboxamide <-> 5-[(5-phospho-1-deoxyribulos-1-ylamino)methylideneamino]-1-(5-phosphoribosyl)imidazole-4-carboxamide in the cytoplasm. 1-(5-phosphoribosyl)-5-[(5-phosphoribosylamino)methylideneamino)imidazole-4-carboxamide isomerase (EC 5.3.1.16), encoded by ERR2221368.contigs.RAST.CDS.4123. MetaNetX MNXR4439.
- L-glutamine + 5-[(5-phospho-1-deoxyribulos-1-ylamino)methylideneamino]-1-(5-phosphoribosyl)imidazole-4-carboxamide -> 5-Amino-1-(5-Phospho-D-ribosyl)imidazole-4-carboxamide + D-erythro-1-(Imidazol-4-yl)glycerol 3-phosphate + L-glutamate + proton in the cytoplasm. Imidazole-glycerol-3-phosphate synthase (EC 2.4.2.-), encoded by ERR2221368.contigs.RAST.CDS.4124 and ERR2221368.contigs.RAST.CDS.4122. MetaNetX MNXR31741.
- D-erythro-1-(Imidazol-4-yl)glycerol 3-phosphate -> Water + 3-(Imidazol-4-yl)-2-oxopropyl phosphate in the cytoplasm. imidazoleglycerol-phosphate dehydratase (EC 4.2.1.19), encoded by ERR2221368.contigs.RAST.CDS.4125. MetaNetX MNXR3090.
- 2-Oxoglutarate + L-Histidinol phosphate <-> L-glutamate + 3-(Imidazol-4-yl)-2-oxopropyl phosphate in the cytoplasm. Histidinol-phosphate aminotransferase (EC 2.6.1.9), encoded by ERR2221368.contigs.RAST.CDS.4126 and unknown gene. MetaNetX MNXR31722.
- Water + L-Histidinol phosphate -> L-Histidinol + hydrogenphosphate in the cytoplasm. histidinol-phosphatase (EC 3.1.3.15), encoded by ERR2221368.contigs.RAST.CDS.4125. MetaNetX MNXR2969.
- L-Histidinol + Nicotinamide adenine dinucleotide <-> proton + L-Histidinal + Nicotinamide adenine dinucleotide - reduced in the cytoplasm. L-histidinol:NAD+ oxidoreductase, encoded by ERR2221368.contigs.RAST.CDS.4127. MetaNetX MNXR58251.
- Water + L-Histidinal + Nicotinamide adenine dinucleotide -> 2 proton + L-histidine + Nicotinamide adenine dinucleotide - reduced in the cytoplasm. L-histidinal:NAD+ oxidoreductase, encoded by ERR2221368.contigs.RAST.CDS.4127. MetaNetX MNXR59227.
- L-histidine -> Ammonium + Urocanate in the cytoplasm. Histidase (EC 4.3.1.3), encoded by ERR2221368.contigs.RAST.CDS.2281. MetaNetX MNXR83116.
- Water + Urocanate -> 4-Imidazolone-5-propanoate in the cytoplasm. Urocanase (EC 4.2.1.49), encoded by ERR2221368.contigs.RAST.CDS.2282. KEGG R02914; MetaNetX MNXR105150.
- 4-Imidazolone-5-propanoate + Water -> N-Formimidoyl-L-glutamate + proton in the cytoplasm. Imidazolonepropionase (EC 3.5.2.7), encoded by ERR2221368.contigs.RAST.CDS.2285. Rhea 23663; KEGG R02288; MetaNetX MNXR100896.
- N-Formimidoyl-L-glutamate + Water + proton -> Formamide + L-glutamate in the cytoplasm. formimidoylglutamase (EC 3.5.3.8), encoded by ERR2221368.contigs.RAST.CDS.2284. MetaNetX MNXR33152.
- Water + imidazole-4-acetaldehyde + Nicotinamide adenine dinucleotide -> 2 proton + imidazol-4-ylacetate + Nicotinamide adenine dinucleotide - reduced in the cytoplasm. Imidazole Acetaldeyde Dehydrogenase (EC 1.2.1.3), encoded by ERR2221368.contigs.RAST.CDS.101 or ERR2221368.contigs.RAST.CDS.2098 or ERR2221368.contigs.RAST.CDS.3446. Rhea 31062; KEGG R04065; MetaNetX MNXR95745.
- Water + Indole-3-acetamide -> indole-3-acetate + Ammonium in the cytoplasm. iad[c] amidohydrolase (EC 3.5.1.4), encoded by ERR2221368.contigs.RAST.CDS.2009 or ERR2221368.contigs.RAST.CDS.1909. MetaNetX MNXR81679.

Subsystem: Histidine metabolism